Archaeal ribosomal proteins in Natranaeroarchaeum sulfidigenes AArc-S

Genome GCF_017094485.1 (Euryarchaeota); 25 of 33 orthologous groups present.

- Rpl7Ae, Ribosomal protein L7Ae (RNA K-turn-binding protein) (COG1358): AArcS_RS05280 (WP_238479440.1, 120 aa)
- RPP1A, Ribosomal protein L12E/L44/L45/RPP1/RPP2 (COG2058): AArcS_RS04710 (WP_238479299.1, 116 aa)
- RPL15A, Ribosomal protein L15E (COG1632): AArcS_RS10740 (WP_238477414.1, 196 aa)
- RPL18A, Ribosomal protein L18E (COG1727): AArcS_RS03360 (WP_238479013.1, 116 aa)
- RPL19A, Ribosomal protein L19E (COG2147): AArcS_RS05670 (WP_238479512.1, 156 aa)
- RPL20A, Ribosomal protein L20A (L18A) (COG2157): AArcS_RS01265 (WP_238478617.1, 57 aa)
- RPL21A, Ribosomal protein L21E (COG2139): AArcS_RS07490 (WP_238479861.1, 96 aa)
- RPL24A, Ribosomal protein L24E (COG2075): AArcS_RS05270 (WP_238479439.1, 136 aa)
- RPL31A, Ribosomal protein L31E (COG2097): AArcS_RS01250 (WP_238478614.1, 92 aa)
- Rpl32e, Ribosomal protein L32E (COG1717): AArcS_RS05675 (WP_238479513.1, 234 aa)
- RPL43A, Ribosomal protein L37AE/L43A (COG1997): AArcS_RS09815 (WP_238477239.1, 88 aa)
- RPL37A, Ribosomal protein L37E (COG2126): AArcS_RS07680 (WP_238479897.1, 58 aa)
- RPL39, Ribosomal protein L39E (COG2167): AArcS_RS01245 (WP_238478613.1, 50 aa)
- RPL40A, Ribosomal protein L40E (COG1552): AArcS_RS01235 (WP_238478611.1, 49 aa)
- RPL42A, Ribosomal protein L44E (COG1631): AArcS_RS09265 (WP_238477140.1, 92 aa)
- RPS3A, Ribosomal protein S3AE (COG1890): AArcS_RS10090 (WP_238477291.1, 211 aa)
- RPS4A, Ribosomal protein S4E (COG1471): AArcS_RS05700 (WP_238479518.1, 252 aa)
- RPS6A, Ribosomal protein S6E (S10) (COG2125): AArcS_RS05895 (WP_238479556.1, 128 aa)
- RPS8A, Ribosomal protein S8E (COG2007): AArcS_RS13935 (WP_238478024.1, 123 aa)
- RPS17A, Ribosomal protein S17E (COG1383): AArcS_RS07280 (WP_238479820.1, 62 aa)
- RPS19A, Ribosomal protein S19E (S16A) (COG2238): AArcS_RS15155 (WP_238478255.1, 149 aa)
- RPS24A, Ribosomal protein S24E (COG2004): AArcS_RS12415 (WP_238477735.1, 104 aa)
- RPS27ae, Ribosomal protein S27AE (COG1998): AArcS_RS01740 (WP_238478704.1, 925 aa), AArcS_RS12410 (WP_238477734.1, 44 aa)
- RPS27A, Ribosomal protein S27E (COG2051): AArcS_RS09260 (WP_238477139.1, 62 aa)
- RPS28A, Ribosomal protein S28E/S33 (COG2053): AArcS_RS05275 (WP_097007461.1, 74 aa)
Not found in this genome: RPL13 (COG4352), RPL14A (COG2163), RPL30E (COG1911), RPL34A (COG2174), Rpl35A (COG2451), RPS25 (COG4901), RPS26B (COG4830), RPS30 (COG4919)
